L-leucine biosynthesis in Streptomyces albireticuli

Class: Amino-acid biosynthesis. Proteins placed by automatic annotation (unreviewed entries).

Sub-pathway: L-leucine from 3-methyl-2-oxobutanoate
Step 1 of 4: 2-isopropylmalate synthase (EC 2.3.3.13). Genes: leuA (CK936_19250, A0A2A2D4H0)
  3-methyl-2-oxobutanoate + acetyl-CoA + H2O = (2S)-2-isopropylmalate + CoA + H(+) [RHEA:21524]
Step 2 of 4: 3-isopropylmalate dehydratase (EC 4.2.1.33). Genes: leuD (CK936_13150, A0A2A2D7L5), leuC (CK936_13155, A0A2A2DAT4)
  (2R,3S)-3-isopropylmalate = (2S)-2-isopropylmalate [RHEA:32287]
Step 3 of 4: 3-isopropylmalate dehydrogenase (EC 1.1.1.85). Genes: leuB (CK936_27910, A0A2A2CZV4)
  (2R,3S)-3-isopropylmalate + NAD(+) = 4-methyl-2-oxopentanoate + CO2 + NADH [RHEA:32271]
Step 4 of 4: branched-chain-amino-acid transaminase (EC 2.6.1.42). Genes: CK936_27905 (A0A2A2D337)
  L-valine + 2-oxoglutarate = 3-methyl-2-oxobutanoate + L-glutamate [RHEA:24813]
  L-leucine + 2-oxoglutarate = 4-methyl-2-oxopentanoate + L-glutamate [RHEA:18321]
  L-isoleucine + 2-oxoglutarate = (S)-3-methyl-2-oxopentanoate + L-glutamate [RHEA:24801]
